Spermidine Biosynthesis I (SMP0468954)

Organism: Escherichia coli (strain K12 / MC4100 / BW2952)
Category: Metabolite Pathway / Metabolic
Propagated by homology from SMP0002054

Proteins
Vitamin B12 import ATP-binding protein BtuD (btuD, P06611); Glutamate--cysteine ligase (gshA, P0A6W9); Pantothenate kinase (coaA, P0A6I3); Non-specific ribonucleoside hydrolase rihC (rihC, P22564); 3-phenylpropionate-dihydrodiol/cinnamic acid-dihydrodiol dehydrogenase (hcaB, P0CI31); Membrane protein

Genes in the diagram
yohJ

Compounds and other labels in the diagram
5'-Methylthioadenosine; Adenosine diphosphate; Adenosine triphosphate; Biotin; Carbon dioxide; Decarboxy-SAM; Hydrogen Ion; Magnesium; Phosphate; Putrescine; Pyruvic acid; S-Adenosylmethionine; Spermidine; Water

Summary
Spermidine is formed from decarboxy-SAM and putrescine by catalyzing spermidine synthase (also knowns as polyamine aminopropyltransferase). The source of putrescine is transported from outside of cell by putrescine/spermidine ABC transporter. Decarboxy-SAM comes from S-Adenosylmethionine with catalyzation of adenosylmethionine decarboxylase and cofactors: pyruvic acid and magnesium. The other product of the aminopropyltransferase reaction is S-methyl-5'-thioadenosine (MTA), which can be recycled back to L-methionine in many organisms, but not in E. coli. Inhibition of E. coli adenosylmethionine decarboxylase by spermidine appears to be the most significant regulator of polyamine biosynthesis, probably limiting it when the intracellular spermidine concentration becomes excessive. In E. coli most intracellular spermidine is bound to nucleic acids and phospholipids. (EcoCyc)